# Achn033551 targets

Organism: Actinidia chinensis
Source: PlantRegMap
Method: promoter scan with the factor's binding motif, no further support

Genes with the motif in their promoter (612):
Achn000221, Achn000731, Achn000931, Achn000981, Achn001101, Achn004111, Achn007331, Achn007551, Achn008601, Achn008711, Achn009291, Achn011101, Achn011601, Achn011901, Achn012981, Achn013101, Achn014861, Achn015691, Achn015701, Achn015861, Achn016051, Achn016201, Achn018091, Achn018491, Achn020171,
Achn020211, Achn020691, Achn021131, Achn021501, Achn022071, Achn022091, Achn022181, Achn022761, Achn022981, Achn023371, Achn023721, Achn024151, Achn024411, Achn025011, Achn025221, Achn025651, Achn026211, Achn026251, Achn027311, Achn029471, Achn029581, Achn029681, Achn030151, Achn031041, Achn031731,
Achn032531, Achn033471, Achn033551, Achn033811, Achn033871, Achn035791, Achn036631, Achn037231, Achn039561, Achn040281, Achn040871, Achn041061, Achn041341, Achn041881, Achn044501, Achn044981, Achn046451, Achn046511, Achn047631, Achn047831, Achn048121, Achn048491, Achn048751, Achn049141, Achn049591,
Achn049801, Achn050401, Achn050431, Achn052141, Achn054501, Achn056161, Achn056181, Achn057381, Achn057551, Achn057731, Achn059261, Achn060211, Achn060321, Achn060761, Achn060811, Achn060951, Achn061811, Achn061901, Achn062271, Achn062591, Achn062661, Achn062901, Achn064201, Achn064491, Achn064811,
Achn065161, Achn066471, Achn068821, Achn068981, Achn069171, Achn069641, Achn069681, Achn071371, Achn073721, Achn074311, Achn074481, Achn075191, Achn075341, Achn075631, Achn076111, Achn076191, Achn077631, Achn078581, Achn081021, Achn082401, Achn083521, Achn083571, Achn083621, Achn083941, Achn083961,
Achn085011, Achn085031, Achn085581, Achn085681, Achn087051, Achn087151, Achn087321, Achn087501, Achn088821, Achn090231, Achn091501, Achn092331, Achn092341, Achn092391, Achn092571, Achn093801, Achn094111, Achn094451, Achn095221, Achn095751, Achn095981, Achn096391, Achn097401, Achn097751, Achn097901,
Achn098061, Achn098271, Achn098561, Achn098671, Achn098861, Achn102941, Achn103111, Achn104201, Achn104351, Achn104381, Achn104421, Achn104611, Achn104831, Achn106671, Achn108101, Achn108821, Achn109761, Achn109771, Achn111591, Achn111741, Achn112031, Achn113231, Achn113881, Achn114111, Achn114141,
Achn114401, Achn114431, Achn115211, Achn116381, Achn117501, Achn117511, Achn117551, Achn118731, Achn119041, Achn119161, Achn119841, Achn120291, Achn120481, Achn121241, Achn121661, Achn121691, Achn121711, Achn123011, Achn123371, Achn124091, Achn124341, Achn124611, Achn125841, Achn125851, Achn125881,
Achn126671, Achn127631, Achn128711, Achn129201, Achn131241, Achn131671, Achn131731, Achn131931, Achn132551, Achn132971, Achn133031, Achn133461, Achn133741, Achn133791, Achn133981, Achn134461, Achn134651, Achn134961, Achn135481, Achn135571, Achn137511, Achn138501, Achn138601, Achn140511, Achn140681,
Achn141201, Achn143801, Achn143931, Achn144101, Achn144671, Achn145941, Achn146351, Achn147001, Achn147131, Achn147511, Achn147891, Achn147941, Achn148521, Achn148751, Achn149381, Achn149411, Achn150051, Achn151001, Achn151461, Achn151951, Achn152561, Achn152591, Achn152731, Achn153531, Achn155141,
Achn155361, Achn155421, Achn155811, Achn157341, Achn158571, Achn159101, Achn159501, Achn159911, Achn161681, Achn162091, Achn163281, Achn163471, Achn164721, Achn165441, Achn165771, Achn165891, Achn166131, Achn167191, Achn168011, Achn169111, Achn169691, Achn170561, Achn172371, Achn172511, Achn173631,
Achn174701, Achn174951, Achn175561, Achn176261, Achn176271, Achn176931, Achn178301, Achn180921, Achn183041, Achn183271, Achn184741, Achn184861, Achn185101, Achn186361, Achn186371, Achn187331, Achn187471, Achn187691, Achn187921, Achn187991, Achn188521, Achn188991, Achn189421, Achn191161, Achn191851,
Achn193051, Achn194761, Achn196761, Achn196821, Achn196951, Achn197031, Achn197131, Achn197401, Achn197451, Achn199451, Achn200011, Achn200561, Achn200821, Achn201291, Achn202371, Achn203111, Achn204061, Achn204491, Achn204991, Achn205661, Achn205871, Achn205921, Achn206141, Achn206291, Achn208321,
Achn208461, Achn209971, Achn210551, Achn210611, Achn211051, Achn211071, Achn211511, Achn211671, Achn212021, Achn212071, Achn213761, Achn213941, Achn214981, Achn215411, Achn215781, Achn219011, Achn220771, Achn220841, Achn221401, Achn223131, Achn223191, Achn223371, Achn223431, Achn223531, Achn224071,
Achn226961, Achn227921, Achn227941, Achn228971, Achn229751, Achn230171, Achn230181, Achn230471, Achn232241, Achn232901, Achn234211, Achn234261, Achn235131, Achn236231, Achn236531, Achn236911, Achn237851, Achn238381, Achn238771, Achn241151, Achn242321, Achn242561, Achn242911, Achn243131, Achn243161,
Achn243731, Achn244071, Achn244561, Achn245251, Achn245261, Achn245621, Achn246461, Achn246741, Achn247411, Achn248811, Achn248901, Achn251291, Achn251301, Achn252231, Achn253321, Achn254421, Achn254511, Achn255481, Achn255591, Achn255641, Achn255651, Achn255821, Achn256371, Achn256741, Achn256921,
Achn259051, Achn259421, Achn259431, Achn259791, Achn260711, Achn261501, Achn262631, Achn262731, Achn263041, Achn263811, Achn264211, Achn264251, Achn264591, Achn266291, Achn266701, Achn266711, Achn267191, Achn268081, Achn268781, Achn269441, Achn269451, Achn269781, Achn269791, Achn270051, Achn270161,
Achn271251, Achn272401, Achn273731, Achn276831, Achn277161, Achn279131, Achn279241, Achn281101, Achn281741, Achn281951, Achn284521, Achn284621, Achn284891, Achn285321, Achn285501, Achn288811, Achn289501, Achn289691, Achn289701, Achn290121, Achn290321, Achn290681, Achn290701, Achn291041, Achn291361,
Achn291441, Achn292611, Achn294391, Achn294571, Achn296891, Achn298371, Achn298481, Achn298511, Achn298571, Achn298751, Achn298801, Achn299331, Achn299721, Achn299821, Achn301341, Achn301851, Achn303601, Achn304331, Achn305091, Achn305941, Achn305971, Achn306601, Achn306831, Achn307911, Achn308211,
Achn308801, Achn309851, Achn310181, Achn310401, Achn310491, Achn310921, Achn311471, Achn313541, Achn314941, Achn315691, Achn315881, Achn316081, Achn316691, Achn316911, Achn317831, Achn317941, Achn318861, Achn319271, Achn319471, Achn319511, Achn320311, Achn320461, Achn320631, Achn320821, Achn323201,
Achn323461, Achn324051, Achn324201, Achn324301, Achn324521, Achn325921, Achn327021, Achn327581, Achn327771, Achn327881, Achn330731, Achn330881, Achn332381, Achn332851, Achn333221, Achn334151, Achn334231, Achn335791, Achn335971, Achn336901, Achn337721, Achn338171, Achn339141, Achn339351, Achn339971,
Achn340321, Achn340651, Achn341551, Achn341841, Achn342661, Achn342761, Achn343031, Achn343141, Achn343411, Achn343451, Achn344641, Achn345001, Achn345091, Achn348101, Achn348771, Achn348811, Achn348961, Achn350611, Achn352131, Achn352801, Achn353521, Achn353831, Achn353981, Achn354221, Achn355421,
Achn355431, Achn355551, Achn355561, Achn356061, Achn356111, Achn356341, Achn356631, Achn356641, Achn357201, Achn357991, Achn359271, Achn360671, Achn360991, Achn362201, Achn362551, Achn362741, Achn363391, Achn363541, Achn363841, Achn364041, Achn364531, Achn364651, Achn364901, Achn365351, Achn365771,
Achn366051, Achn366821, Achn367091, Achn367211, Achn367411, Achn369901, Achn369921, Achn371871, Achn372531, Achn373341, Achn375251, Achn376051, Achn376321, Achn376451, Achn376661, Achn376671, Achn377271, Achn378431, Achn378611, Achn378691, Achn378711, Achn379361, Achn379391, Achn379781, Achn379871,
Achn380561, Achn380891, Achn381051, Achn381531, Achn383551, Achn386881, Achn387541, Achn387901, Achn389451, Achn390021, Achn390681, Achn390751
